A KEGG organism pathway
Organism: Ruegeria sp. THAF33 (Prokaryotes > Bacteria > Alphaproteobacteria > Ruegeria)
Derived from the reference map by orthology, which does not show that the pathway is active here.

## Genes
* arcA (FIU92_06225): Arginase [K01476; EC 3.5.3.1]
* speB1 (FIU92_02645): Agmatinase [K01476; EC 3.5.3.1]
* petA1 (FIU92_15905): Ubiquinol-cytochrome c reductase iron-sulfur subunit [K00411; EC 7.1.1.8]
* petA2 (FIU92_21685): Ubiquinol-cytochrome c reductase iron-sulfur subunit [K00411; EC 7.1.1.8]

This pathway is Efferocytosis - Ruegeria sp. THAF33.
KEGG pathway rut04148
Class: Cellular Processes > Transport and catabolism
